# Pyrimidine metabolism - Mycoplasmopsis verecunda
KEGG pathway mver00240
Organism: Mycoplasmopsis verecunda (Prokaryotes > Bacteria > Mycoplasmatota > Mycoplasmopsis)
Projected from a reference pathway through KEGG orthologs, so not all of it need apply to this organism.
Class: Metabolism > Nucleotide metabolism

[Reactions]
dTMP => dTDP. ATP + dTMP <=> ADP + dTDP (R02094, EC 2.7.4.9). Catalysed by dTMP kinase: tmk (SAM46_02840).
UMP <=> UDP. ATP + UMP <=> ADP + UDP (R00158, EC 2.7.4.22). Catalysed by uridylate kinase: pyrH (SAM46_02810).
Uracil => UMP. UMP + Diphosphate <=> Uracil + 5-Phospho-alpha-D-ribose 1-diphosphate (R00966, EC 2.4.2.9). Catalysed by uracil phosphoribosyltransferase: upp (SAM46_00600).
Uridine <=> Uracil. Uridine + Orthophosphate <=> Uracil + alpha-D-Ribose 1-phosphate (R01876, EC 2.4.2.2). Catalysed by pyrimidine-nucleoside phosphorylase: SAM46_01620.
dUMP => dUDP. ATP + dUMP <=> ADP + dUDP (R02098, EC 2.7.4.9). Catalysed by dTMP kinase: tmk.
Deoxyuridine => dUMP. ATP + Deoxyuridine <=> ADP + dUMP (R02099, EC 2.7.1.21). Catalysed by thymidine kinase: SAM46_02310.
Deoxyuridine <=> Uracil. Deoxyuridine + Orthophosphate <=> Uracil + 2-Deoxy-D-ribose 1-phosphate (R02484, EC 2.4.2.2). Catalysed by pyrimidine-nucleoside phosphorylase: SAM46_01620.
Thymidine => dTMP. ATP + Thymidine <=> ADP + dTMP (R01567, EC 2.7.1.21). Catalysed by thymidine kinase: SAM46_02310.
Thymidine <=> Thymine + 2-Deoxy-D-ribose 1-phosphate. Thymidine + Orthophosphate <=> Thymine + 2-Deoxy-D-ribose 1-phosphate (R01570, EC 2.4.2.2). Catalysed by pyrimidine-nucleoside phosphorylase: SAM46_01620.
Cytosine <=> Cytidine. Cytidine + Orthophosphate <=> Cytosine + alpha-D-Ribose 1-phosphate (R02296, EC 2.4.2.2). Catalysed by pyrimidine-nucleoside phosphorylase: SAM46_01620.
CMP <=> CDP. ATP + CMP <=> ADP + CDP (R00512, EC 2.7.4.25). Catalysed by CMP/dCMP kinase: cmk (SAM46_02920).
dCMP <=> dCDP. ATP + dCMP <=> ADP + dCDP (R01665, EC 2.7.4.25). Catalysed by CMP/dCMP kinase: cmk.
Deoxycytidine => Deoxyuridine. Deoxycytidine + H2O <=> Deoxyuridine + Ammonia (R02485, EC 3.5.4.5). Catalysed by cytidine deaminase: cdd (SAM46_02745).
Cytidine => Uridine. Cytidine + H2O <=> Uridine + Ammonia (R01878, EC 3.5.4.5). Catalysed by cytidine deaminase: cdd.
2',3'-Cyclic UMP => 3'-UMP. 2',3'-Cyclic UMP + H2O <=> 3'-UMP (R03538, EC 3.1.4.16). Catalysed by 2',3'-cyclic-nucleotide 2'-phosphodiesterase: SAM46_02870.
2',3'-Cyclic CMP => 3'-CMP. 2',3'-Cyclic CMP + H2O <=> 3'-CMP (R03929, EC 3.1.4.16). Catalysed by 2',3'-cyclic-nucleotide 2'-phosphodiesterase: SAM46_02870.
